One subsystem of AGORA2 Streptococcus mitis SPAR10, a genome-scale metabolic model of Streptococcus mitis SPAR10, version 2.01: 10 reactions and 14 genes.

- 5-Deoxyadenosine + Water -> 5-deoxyribose + Adenine in the cytosol. 5-deoxyadenosine nuclosidase, no gene assigned.
- N(2)-acetyl-L-ornithine + Carbamoyl phosphate -> N-Acetyl-L-citrulline + hydrogenphosphate in the cytosol. N-acetylornithine carbamoyltransferase (EC 2.1.3.9), encoded by SPAR10_RS04365 or WP_004251135.1.
- agmatinium(2+) + Water -> N-Carbamoylputrescine + Ammonium in the cytosol. Agmantine deiminase (EC 3.5.3.12), encoded by WP_004252877.1 or SPAR10_RS08390.
- 2-Oxoglutarate + erythro-4-hydroxy-L-glutamate(1-) -> 4-hydroxy-2-oxoglutarate(2-) + L-glutamate in the cytosol. L-Erythro-4-Hydroxyglutamate:2-Oxoglutarate Aminotransferase (EC 2.6.1.1), encoded by WP_004252146.1 or SPAR10_RS06495.
- gamma-glutamyl-gamma-butyraldehyde + Water + Nicotinamide adenine dinucleotide phosphate <-> gamma-glutamyl-gamma aminobutyric acid + 2 proton + Nicotinamide adenine dinucleotide phosphate - reduced in the cytosol. gamma-glutamyl-gamma aminobutyric acid dehydrogenase (EC 1.2.1.-), encoded by SPAR10_RS09285 or WP_004253443.1.
- gamma-glutamyl-gamma-butyraldehyde + Water + Nicotinamide adenine dinucleotide <-> gamma-glutamyl-gamma aminobutyric acid + 2 proton + Nicotinamide adenine dinucleotide - reduced in the cytosol. Gamma-glutamyl-gamma aminobutyric acid dehydrogenase, NAD (EC 1.2.1.-), encoded by WP_004253443.1 or SPAR10_RS09285.
- 5-Methylthioadenosine + Water -> 5-Methylthio-D-ribose + Adenine in the cytosol. methylthioadenosine nucleosidase (EC 3.2.2.16), encoded by SPAR10_RS09630 and SPAR10_RS09630.
- Putrescine + Spermidine <-> trimethylenediaminium + Homospermidine in the cytosol. Spermidine:putrescine 4-aminobutyltransferase, encoded by SPAR10_RS07085 or WP_004252395.1 or WP_004252400.1.
- 2 Putrescine <-> Homospermidine + Ammonium in the cytosol. Putrescine:putrescine 4-aminobutyltransferase (ammonia-forming), encoded by SPAR10_RS07085 or WP_004252395.1 or WP_004252400.1.
- Water + 2 proton + Urea -> Carbon dioxide + 2 Ammonium in the cytosol. urease (EC 3.5.1.5), encoded by SPAR10_RS08395 or WP_004252878.1.

Genes: SPAR10_RS04365, WP_004251135.1, WP_004252877.1, SPAR10_RS08390, WP_004252146.1, SPAR10_RS06495, SPAR10_RS09285, WP_004253443.1, SPAR10_RS09630, SPAR10_RS07085, WP_004252395.1, WP_004252400.1, SPAR10_RS08395, WP_004252878.1

Subsystem: Arginine and proline metabolism